Organism: Beta vulgaris subsp. vulgaris
Source: MapMan bin assignment (MapMan store resource 534)

Genes assigned to this bin (1):
- bv2_035580_hyut

MapMan bin: Nucleotide metabolism > purines > GMP biosynthesis > IMP dehydrogenase (IMPDH)
Identifier: 6.1.2.2
Parent bin: Nucleotide metabolism > purines > GMP biosynthesis
